Selenocysteinyl-tRNA(Sec) biosynthesis in Candidatus Sulfobium mesophilum

Class: Aminoacyl-tRNA biosynthesis. Proteins placed by automatic annotation (unreviewed entries).

Sub-pathway: L-seryl-tRNA(Sec) from L-serine and tRNA(Sec)
Step 1 of 1: serine--tRNA ligase (EC 6.1.1.11). Genes: serS (NBG4_550016, A0A2U3QJB8)
  tRNA(Ser) + L-serine + ATP = L-seryl-tRNA(Ser) + AMP + diphosphate + H(+) [RHEA:12292]
  tRNA(Sec) + L-serine + ATP = L-seryl-tRNA(Sec) + AMP + diphosphate + H(+) [RHEA:42580]

Sub-pathway: selenocysteinyl-tRNA(Sec) from L-seryl-tRNA(Sec) (bacterial route)
Step 1 of 1: L-seryl-tRNA(Sec) selenium transferase (EC 2.9.1.1). Genes: selA (NBG4_330010, A0A2U3QHB5)
  L-seryl-tRNA(Sec) + selenophosphate + H(+) = L-selenocysteinyl-tRNA(Sec) + phosphate [RHEA:22728]
